Pentose phosphate pathway - Ruania alkalisoli
KEGG pathway halt00030
Organism: Ruania alkalisoli (Prokaryotes > Bacteria > Actinomycetota > Ruania)
Derived from the reference map by orthology, which does not show that the pathway is active here.
Class: Metabolism > Carbohydrate metabolism

The pentose phosphate pathway is a process of glucose turnover that produces NADPH as reducing equivalents and pentoses as essential parts of nucleotides. There are two different phases in the pathway. One is irreversible oxidative phase in which glucose-6P is converted to ribulose-5P by oxidative decarboxylation, and NADPH is generated. The other is reversible non-oxidative phase in which phosphorylated sugars are interconverted to generate xylulose-5P, ribulose-5P, and ribose-5P. Phosphoribosyl pyrophosphate (PRPP) formed from ribose-5P is an activated compound used in the biosynthesis of histidine and purine/pyrimidine nucleotides. This pathway map also shows the Entner-Doudoroff pathway where 6-P-gluconate is dehydrated and then cleaved into pyruvate and glyceraldehyde-3P.

## Pentose phosphate pathway (Pentose phosphate cycle) (module M00004, complete in this genome)
1. beta-D-Glucose 6-phosphate => D-Glucono-1,5-lactone 6-phosphate. beta-D-Glucose 6-phosphate + NADP+ <=> D-Glucono-1,5-lactone 6-phosphate + NADPH + H+ (R02736, EC 1.1.1.363, 1.1.1.49). Catalysed by glucose-6-phosphate 1-dehydrogenase: IM660_09140, IM660_11390. Alternatively: beta-D-Glucose 6-phosphate + NAD+ <=> D-Glucono-1,5-lactone 6-phosphate + NADH + H+ (R10907, EC 1.1.1.363). Catalysed by glucose-6-phosphate 1-dehydrogenase: IM660_09140, IM660_11390.
2. D-Glucono-1,5-lactone 6-phosphate => 6-Phospho-D-gluconate. D-Glucono-1,5-lactone 6-phosphate + H2O <=> 6-Phospho-D-gluconate (R02035, EC 3.1.1.31). Catalysed by 6-phosphogluconolactonase: pgl (IM660_09130); 6-phosphogluconolactonase: IM660_04830.
3. 6-Phospho-D-gluconate => D-Ribulose 5-phosphate. 6-Phospho-D-gluconate + NADP+ <=> D-Ribulose 5-phosphate + CO2 + NADPH + H+ (R01528, EC 1.1.1.44). Catalysed by 6-phosphogluconate dehydrogenase: gnd (IM660_00015), gndA (IM660_11165). Alternatively: 6-Phospho-D-gluconate + NAD+ <=> D-Ribulose 5-phosphate + CO2 + NADH + H+ (R10221, EC 1.1.1.343). Catalysed by 6-phosphogluconate dehydrogenase: gnd, gndA.
4. D-Ribulose 5-phosphate <=> D-Xylulose 5-phosphate (R01529, EC 5.1.3.1). Catalysed by ribulose-phosphate 3-epimerase: rpe (IM660_09755).
5. From the product of step 3: D-Ribulose 5-phosphate <=> D-Ribose 5-phosphate. D-Ribose 5-phosphate <=> D-Ribulose 5-phosphate (R01056, EC 5.3.1.6). Catalysed by ribose 5-phosphate isomerase B: IM660_02235, IM660_06990.
6. D-Ribose 5-phosphate + D-Xylulose 5-phosphate <=> Sedoheptulose 7-phosphate + D-Glyceraldehyde 3-phosphate. Sedoheptulose 7-phosphate + D-Glyceraldehyde 3-phosphate <=> D-Ribose 5-phosphate + D-Xylulose 5-phosphate (R01641, EC 2.2.1.1). Catalysed by transketolase: IM660_17700, IM660_17705, IM660_09150.
7. Sedoheptulose 7-phosphate + D-Glyceraldehyde 3-phosphate <=> D-Erythrose 4-phosphate + D-Fructose 6-phosphate (R08575, EC 2.2.1.2). Catalysed by transaldolase: tal (IM660_09145).
8. D-Erythrose 4-phosphate + D-Xylulose 5-phosphate <=> D-Fructose 6-phosphate + D-Glyceraldehyde 3-phosphate. D-Fructose 6-phosphate + D-Glyceraldehyde 3-phosphate <=> D-Erythrose 4-phosphate + D-Xylulose 5-phosphate (R01067, EC 2.2.1.1). Catalysed by transketolase: IM660_17700, IM660_17705, IM660_09150.
9. D-Fructose 6-phosphate <=> alpha-D-Glucose 6-phosphate. alpha-D-Glucose 6-phosphate <=> D-Fructose 6-phosphate (R13199, EC 5.3.1.9). Catalysed by glucose-6-phosphate isomerase: pgi (IM660_17835).
10. alpha-D-Glucose 6-phosphate <=> beta-D-Glucose 6-phosphate (R02739, EC 5.3.1.9). Catalysed by glucose-6-phosphate isomerase: pgi.

## Formaldehyde assimilation, ribulose monophosphate pathway (module M00345, partly present)
1. D-Ribulose 5-phosphate + Formaldehyde <=> D-arabino-Hex-3-ulose 6-phosphate. Reaction R05338. No gene is listed for this step.
2. D-arabino-Hex-3-ulose 6-phosphate <=> D-Fructose 6-phosphate. Reaction R05339. No gene is listed for this step.
3. D-Fructose 6-phosphate => D-Fructose 1,6-bisphosphate. ATP + D-Fructose 6-phosphate <=> ADP + D-Fructose 1,6-bisphosphate (R00756, EC 2.7.1.11). Catalysed by ATP-dependent phosphofructokinase / diphosphate-dependent phosphofructokinase: IM660_10830.
4. D-Fructose 1,6-bisphosphate <=> D-Glyceraldehyde 3-phosphate. D-Fructose 1,6-bisphosphate <=> Glycerone phosphate + D-Glyceraldehyde 3-phosphate (R01068, EC 4.1.2.13). Catalysed by fructose-bisphosphate aldolase, class II: fbaA (IM660_16900), IM660_02315, IM660_08575, IM660_11520.

## Further reactions
- 2-Dehydro-3-deoxy-6-phospho-D-gluconate <=> D-Glyceraldehyde 3-phosphate + Pyruvate (R05605, EC 4.1.2.14). Catalysed by 2-dehydro-3-deoxyphosphogluconate aldolase / (4S)-4-hydroxy-2-oxoglutarate aldolase: eda (IM660_12300).
- D-Ribose 5-phosphate <=> 5-Phospho-alpha-D-ribose 1-diphosphate. ATP + D-Ribose 5-phosphate <=> AMP + 5-Phospho-alpha-D-ribose 1-diphosphate (R01049, EC 2.7.6.1). Catalysed by ribose-phosphate pyrophosphokinase: IM660_05095, IM660_10175.
- 2-Dehydro-3-deoxy-D-gluconate => 2-Dehydro-3-deoxy-6-phospho-D-gluconate. ATP + 2-Dehydro-3-deoxy-D-gluconate <=> ADP + 2-Dehydro-3-deoxy-6-phospho-D-gluconate (R01541, EC 2.7.1.45). Catalysed by 2-dehydro-3-deoxygluconokinase: IM660_12305.
- D-Xylulose 5-phosphate => D-Glyceraldehyde 3-phosphate. D-Xylulose 5-phosphate + Orthophosphate <=> Acetyl phosphate + D-Glyceraldehyde 3-phosphate + H2O (R01621, EC 4.1.2.9). Catalysed by xylulose-5-phosphate/fructose-6-phosphate phosphoketolase: IM660_03515.
- D-Fructose 6-phosphate <=> D-Fructose 1,6-bisphosphate. Diphosphate + D-Fructose 6-phosphate <=> Orthophosphate + D-Fructose 1,6-bisphosphate (R00764, EC 2.7.1.90). Catalysed by diphosphate-dependent phosphofructokinase: IM660_10435; ATP-dependent phosphofructokinase / diphosphate-dependent phosphofructokinase: IM660_10830.
- D-Fructose 1,6-bisphosphate => D-Fructose 6-phosphate. D-Fructose 1,6-bisphosphate + H2O <=> D-Fructose 6-phosphate + Orthophosphate (R00762, EC 3.1.3.11). Catalysed by fructose-1,6-bisphosphatase II: glpX (IM660_18060).
- alpha-D-Glucose 6-phosphate <=> beta-D-Fructose 6-phosphate (R02740, EC 5.3.1.9). Catalysed by glucose-6-phosphate isomerase: pgi.
- D-Gluconic acid => 6-Phospho-D-gluconate. ATP + D-Gluconic acid <=> ADP + 6-Phospho-D-gluconate (R01737, EC 2.7.1.12). Catalysed by gluconokinase: IM660_01280.
- D-Glucono-1,5-lactone => D-Gluconic acid. D-Glucono-1,5-lactone + H2O <=> D-Gluconic acid (R01519, EC 3.1.1.17). Catalysed by gluconolactonase: IM660_02725.
- D-Ribose <=> D-Ribose 5-phosphate. ATP + D-Ribose <=> ADP + D-Ribose 5-phosphate (R01051, EC 2.7.1.15). Catalysed by ribokinase: IM660_02470.
- alpha-D-Ribose 1-phosphate <=> D-Ribose 5-phosphate (R01057, EC 5.4.2.2). Catalysed by phosphoglucomutase: IM660_02515.
- 2-Deoxy-D-ribose 5-phosphate <=> D-Glyceraldehyde 3-phosphate. 2-Deoxy-D-ribose 5-phosphate <=> D-Glyceraldehyde 3-phosphate + Acetaldehyde (R01066, EC 4.1.2.4). Catalysed by deoxyribose-phosphate aldolase: deoC (IM660_05600).
- Deoxyribose <=> 2-Deoxy-D-ribose 5-phosphate. 2-Deoxy-D-ribose 5-phosphate + ADP <=> Deoxyribose + ATP (R02750, EC 2.7.1.15). Catalysed by ribokinase: IM660_02470.

## Modules complete in this genome
- Glucuronate degradation, glucuronate => pyruvate + glyceraldehyde-3P (M00061)
- Pentose phosphate pathway (Pentose phosphate cycle) (M00004)
- PRPP biosynthesis, ribose-5P => PRPP (M00005)
- Pentose phosphate pathway, oxidative phase, glucose-6P => ribulose-5P (M00006)
- Pentose phosphate pathway, non-oxidative phase, fructose-6P => ribose-5P (M00007)
